MapMan bin: RNA processing > organelle machinery > pre-mRNA splicing > mitochondrial RNA splicing > group-II intron splicing > splicing factor (mTERF)
Species: Helianthus annuus
Database: MapMan bin assignment (PLAZA 5.0)
Identifier: 16.11.4.2.1.5
Parent bin: RNA processing > organelle machinery > pre-mRNA splicing > mitochondrial RNA splicing > group-II intron splicing

Genes assigned to this bin (1):
- HanXRQChr09g0245761
